L-methionine biosynthesis via salvage pathway in Thamnidium elegans

Class: Amino-acid biosynthesis. Proteins placed by automatic annotation (unreviewed entries).

Sub-pathway: S-methyl-5-thio-alpha-D-ribose 1-phosphate from S-methyl-5'-thioadenosine (phosphorylase route)
Step 1 of 1: S-methyl-5'-thioadenosine phosphorylase (EC 2.4.2.28). Genes: INT48_008134 (A0A8H7SX27)
  S-methyl-5'-thioadenosine + phosphate = 5-(methylsulfanyl)-alpha-D-ribose 1-phosphate + adenine [RHEA:11852]

Sub-pathway: L-methionine from S-methyl-5-thio-alpha-D-ribose 1-phosphate
Step 1 of 6: S-methyl-5-thioribose-1-phosphate isomerase (EC 5.3.1.23). Genes: MRI1 (INT48_007941, A0A8H7VW11)
  5-(methylsulfanyl)-alpha-D-ribose 1-phosphate = 5-(methylsulfanyl)-D-ribulose 1-phosphate [RHEA:19989]
